Malonyl-CoA biosynthesis in Ureibacillus acetophenoni

Class: Lipid metabolism. Proteins placed by automatic annotation (unreviewed entries).

Sub-pathway: malonyl-CoA from acetyl-CoA
Step 1 of 1: biotin carboxylase (EC 6.3.4.14). Genes: SAMN05877842_102125 (A0A285U3Z5)
  N(6)-biotinyl-L-lysyl-[protein] + hydrogencarbonate + ATP = N(6)-carboxybiotinyl-L-lysyl-[protein] + ADP + phosphate + H(+) [RHEA:13501]
Step 1 of 1: acetyl-CoA carboxytransferase (EC 2.1.3.15). Genes: accA (SAMN05877842_102495, A0A285U3P0), accD (SAMN05877842_102496, A0A285U8G2)
  N(6)-carboxybiotinyl-L-lysyl-[protein] + acetyl-CoA = N(6)-biotinyl-L-lysyl-[protein] + malonyl-CoA [RHEA:54728]
